Organism: Caballeronia ptereochthonis. Proteins placed by automatic annotation (unreviewed entries).

Member: 3-hydroxyisobutyrate dehydrogenase (EC 1.1.1.31). Genes: AWB83_04990 (A0A158D2D5)
  3-hydroxy-2-methylpropanoate + NAD(+) = 2-methyl-3-oxopropanoate + NADH + H(+) [RHEA:17681]

Pathway: L-valine degradation (amino-acid degradation) in Caballeronia ptereochthonis.
